Lysine metabolism in Terasakiella pusilla DSM 6293
Subsystem of EMBL GEMs Terasakiella pusilla DSM 6293, a genome-scale metabolic model of Terasakiella pusilla DSM 6293. It holds 16 reactions and 11 genes.
The model file names no subsystems; reactions are grouped by the subsystem or pathway that their identifiers have in BiGG, VMH, KEGG or MetaCyc, so a group may be only a fragment of its pathway.

1. Lysine oxygenase, EC 1.13.12.2
   L-Lysine + O2 → CO2 + H+ + H2O + 5-Aminopentanamide  (cytosol)

2. APENTAMAH, EC 3.5.1.30
   H2O + 5-Aminopentanamide → 5-Aminopentanoate + Ammonia  (cytosol)
   Genes: WP_028880069.1

3. 5-aminopentanoate:2-oxoglutarate aminotransferase, EC 2.6.1.48
   2-Oxoglutarate + 5-Aminopentanoate ⇌ L-Glutamate + 5-Oxopentanoate  (cytosol)
   Genes: WP_038013466.1

4. 2 aminoadipate transaminase, EC 2.6.1.39
   L-Glutamate + 2 Oxoadipate ⇌ 2-Oxoglutarate + L 2 Aminoadipate  (cytosol)

5. D Lysine2 oxoglutarate aminotransferase
   2-Oxoglutarate + D-Lysine ⇌ D-Glutamate + 6-Amino-2-oxohexanoate  (cytosol)

6. PPD2CSPp spontaneous cyclization reaction
   6-Amino-2-oxohexanoate ⇌ H2O + Delta1-Piperideine-2-carboxylate  (cytosol)

7. L PipecolateNADP 2 oxidoreductase, EC 1.5.1.21
   H+ + NADPH + Delta1-Piperideine-2-carboxylate → NADP+ + L-Pipecolate  (cytosol)

8. L Pipecolateoxygen 1 6 oxidoreductase, EC 1.5.3.7
   O2 + L-Pipecolate → H+ + Hydrogen peroxide + 2,3,4,5-Tetrahydropyridine-2-carboxylate  (cytosol)
   Genes: WP_028879013.1

9. AAPSAS, EC 1.2.1.31, 1.4.1.18
   H+ + H2O + 2,3,4,5-Tetrahydropyridine-2-carboxylate ⇌ L 2 Aminoadipate 6 semialdehyde  (cytosol)

10. L-aminoadipate-semialdehyde dehydrogenase (NADH), EC 1.2.1.31
   H2O + NAD+ + L 2 Aminoadipate 6 semialdehyde → 2 H+ + NADH + L 2 Aminoadipate  (cytosol)
   Genes: WP_028879010.1

11. Glutarate-semialdehyde:NAD+ oxidoreductase, EC 1.2.1.20
   H2O + NAD+ + 5-Oxopentanoate → 2 H+ + NADH + Glutarate  (cytosol)
   Genes: WP_028879352.1 or WP_028879418.1 or WP_028880090.1

12. Glutaryl-CoA synthetase, EC 6.2.1.6
   ATP + CoA + Glutarate → ADP + Phosphate + Glutaryl-CoA  (cytosol)
   Genes: WP_028879580.1

13. Glutaryl-CoA dehydrogenase (citosol), EC 1.3.99.7
   FAD + H+ + Glutaryl-CoA → Crotonoyl-CoA + CO2 + FADH2  (cytosol)
   Genes: WP_038013464.1

14. Lysine racemase, EC 5.1.1.9
   L-Lysine ⇌ D-Lysine  (cytosol)

15. 2 Oxoadipatelipoamde 2 oxidoreductase decarboxylating and acceptor succinylating, EC 1.2.4.2
   H+ + 2 Oxoadipate + Lipoamide → CO2 + S-Glutaryldihydrolipoamide  (cytosol)
   Genes: WP_028879578.1

16. Glutaryl CoAdihydrolipoamide S succinyltransferase, EC 2.3.1.61
   CoA + S-Glutaryldihydrolipoamide → Dihydrolipoamide + Glutaryl-CoA  (cytosol)
   Genes: WP_028879579.1

Genes: WP_028879010.1, WP_028880069.1, WP_038013466.1, WP_028879580.1, WP_028879579.1, WP_038013464.1, WP_028879013.1, WP_028879578.1, WP_028879352.1, WP_028879418.1, WP_028880090.1